Menaquinone biosynthesis in Rahnella sikkimica

Class: Quinol/quinone metabolism. Proteins placed by automatic annotation (unreviewed entries).

Sub-pathway: menaquinol from 1,4-dihydroxy-2-naphthoate
Step 1 of 2: 1,4-dihydroxy-2-naphthoate polyprenyltransferase (EC 2.5.1.74). Genes: menA (BV494_17435, A0A2L1UUG5)
  an all-trans-polyprenyl diphosphate + 1,4-dihydroxy-2-naphthoate + H(+) = a 2-demethylmenaquinol + CO2 + diphosphate [RHEA:26478]
Step 2 of 2: demethylmenaquinone methyltransferase (EC 2.1.1.163); 2-methoxy-6-polyprenyl-1,4-benzoquinol methylase (EC 2.1.1.201). Genes: ubiE (BV494_18175, A0A2L1UUW2)
  a 2-demethylmenaquinol + S-adenosyl-L-methionine = a menaquinol + S-adenosyl-L-homocysteine + H(+) [RHEA:42640]
  a 2-methoxy-6-(all-trans-polyprenyl)benzene-1,4-diol + S-adenosyl-L-methionine = a 5-methoxy-2-methyl-3-(all-trans-polyprenyl)benzene-1,4-diol + S-adenosyl-L-homocysteine + H(+) [RHEA:28286]

Not placed at a step:
Member: o-succinylbenzoate synthase (EC 4.2.1.113). Genes: menC (BV494_01710, A0A2L1ULK7)
  (1R,6R)-6-hydroxy-2-succinyl-cyclohexa-2,4-diene-1-carboxylate = 2-succinylbenzoate + H2O [RHEA:10196]
Member: isochorismate synthase (EC 5.4.4.2). Genes: menF (BV494_01690, A0A2L1ULB2)
  chorismate = isochorismate [RHEA:18985]
Member: 2-succinyl-5-enolpyruvyl-6-hydroxy-3-cyclohexene-1-carboxylic-acid synthase (EC 2.2.1.9). Genes: menD (BV494_01695, A0A2L1ULA4)
  isochorismate + 2-oxoglutarate + H(+) = 5-enolpyruvoyl-6-hydroxy-2-succinyl-cyclohex-3-ene-1-carboxylate + CO2 [RHEA:25593]
Member: 2-succinyl-6-hydroxy-2,4-cyclohexadiene-1-carboxylate synthase (EC 4.2.99.20). Genes: menH (BV494_01700, A0A2L1ULA1)
  5-enolpyruvoyl-6-hydroxy-2-succinyl-cyclohex-3-ene-1-carboxylate = (1R,6R)-6-hydroxy-2-succinyl-cyclohexa-2,4-diene-1-carboxylate + pyruvate [RHEA:25597]
Member: 1,4-dihydroxy-2-naphthoyl-CoA synthase (EC 4.1.3.36). Genes: menB (BV494_01705, A0A2L1ULA7)
  2-succinylbenzoyl-CoA + H(+) = 1,4-dihydroxy-2-naphthoyl-CoA + H2O [RHEA:26562]
